Organism: Nymphaea colorata

Inferred computationally, by protein orthology, from the curated rice pathway; names of forms and residue numbers follow that pathway's proteins.

Steps (the source gives no order):

Step 1. Lipoxygenase
LINA + O2 -> 13-HPOD
Takes place in: cytosol
Where:
  LINA = linoleic acid
  13-HPOD = 13(S)-HPODE

Step 2. O2+linolenate->13-HPOT
ALA + O2 -> 13-HPOT
Takes place in: cytosol
Catalysed by: Linoleate 13S-lipoxygenase., linoleate 13S-lipoxygenase activity (EC 1.13.11.12)
Where:
  ALA = alpha-linolenic acid
  13-HPOT = (9Z,11E,13S,15Z)-13-hydroperoxyoctadeca-9,11,15-trienoic acid
  Linoleate 13S-lipoxygenase. = any of NC8G0212840, Homologues of lipoxygenase (LOC_OS02G10120.1)
  Homologues of lipoxygenase (LOC_OS02G10120.1) = any of NC1G0192950, NC1G0193000
Follows, from another pathway: a phosphatidylcholine+H2O->a 1-acyl-2-lyso-glycerophosphocholine+linolenate

Members (3): NC1G0192950, NC1G0193000, NC8G0212840

Pathway: 13-LOX and 13-HPL pathway
Plant Reactome R-NCO-1119618; GO: lipoxygenase pathway (GO:0019372)

Part of: Secondary metabolism